# Lipid metabolism > lipid trafficking > endoplasmic reticulum-plastid lipid transfer > TGD lipid importer complex

Organism: Trochodendron aralioides
Source: MapMan bin assignment (PLAZA 5.0)

Lipid metabolism > lipid trafficking > endoplasmic reticulum-plastid lipid transfer > TGD lipid importer complex > permease component TGD1 (1):
TAR375G0642

Lipid metabolism > lipid trafficking > endoplasmic reticulum-plastid lipid transfer > TGD lipid importer complex > substrate binding component TGD2 (3):
TAR369G0031, TAR623G0168, TAR623G1172

Lipid metabolism > lipid trafficking > endoplasmic reticulum-plastid lipid transfer > TGD lipid importer complex > ATPase component TGD3 (1):
TAR362G0600

Identifier: 5.8.2.2
Parent bin: Lipid metabolism > lipid trafficking > endoplasmic reticulum-plastid lipid transfer
Child terms with annotated genes: Lipid metabolism > lipid trafficking > endoplasmic reticulum-plastid lipid transfer > TGD lipid importer complex > permease component TGD1 (1); Lipid metabolism > lipid trafficking > endoplasmic reticulum-plastid lipid transfer > TGD lipid importer complex > substrate binding component TGD2 (3); Lipid metabolism > lipid trafficking > endoplasmic reticulum-plastid lipid transfer > TGD lipid importer complex > ATPase component TGD3 (1)
